momilactone A biosynthesis

Organism: Oryza punctata
Source: OpunctataCyc enzyme list, placed on PMN pathways by enzyme name (computationally predicted pathway/genome database)

Identifier: PWY-7477
Pathway class: Terpenoid Phytoalexin Biosynthesis
Linked pathways: (-)-9β-pimara-7,15-diene -> diterpene phytoalexins precursors biosynthesis
Expected taxonomic range: Embryophyta
Expected taxonomic range: Embryophyta
References: PMID 16956633, 12126415, 18071239, 19820317, 19662496, 20921179, 18216259, 20615111, 15341631, 15542489, 17141283, 19635799, 17498837, 18045629, 12226190, 15077625, 12081533, 12809715, 21758010, 21175892, 22215681, 17872948, 21620514, 19232772

Summary (from the reference record of this pathway):
Rice (Oryza sativa) is capable of producing a broad scope of about 15 different types of antimicrobial compounds in response to pathogenic attacks, for instance by the rice blast fungus Magnaporthe oryzae [PMID 16956633, 20615111]. Apart from the flavanone (S)-sakuranetin (see sakuranetin biosynthesis) all other phytoalexins formed in rice are diterpenoids such as momilactones (this pathway), phytocassanes (see phytocassanes biosynthesis, shared reactions), oryzalide (see oryzalide A biosynthesis) and oryzalexine (see oryzalexin D and E biosynthesis, oryzalexin A, B, and C biosynthesis, oryzalexin S). The latter belong to the labdane-related diterpenoids which basic formation is realized by bicyclyzation of geranylgeranyl diphosphate catalyzed by copalyl/labdadienyl diphosphate synthases (CPS) [PMID 15341631, 15542489]. The further cyclization/rearrangement of the resulting 9α-copalyl diphosphate or (-)-ent-copalyl diphosphate are carried out by proteins of the kaurene synthase like (KSL) type (see diterpene phytoalexins precursors biosynthesis) [PMID 17141283] to form the various olefins which give rise to the above mentioned diterpenoid phytoalexin subclasses. In contrast to microbes where gene clusters of co-regulated genes referred to as operons are a common feature in their genetic makeup [PMID 18216259] higher plants are rather known for the disparate distribution of unlinked genes in their genomes [PMID 19662496]. However, the discovery of physically linked groups of genes which are functionally connected and coregulated are an emerging theme in plant metabolism [PMID 20921179]. So far only a few of those gene clusters have been reported such as for the biosynthesis of benzoxazinoids in maize (see DIBOA-glucoside biosynthesis), the triterpenoids avenacins in oat (see avenacin A-1 biosynthesis, avenacin A-2 biosynthesis) and thalianol in Arabidopsis (see thalianol and derivatives biosynthesis) and the various diterpenoid phytoalexin classes in rice (this pathway, oryzalexin D and E biosynthesis, oryzalide A biosynthesis, phytocassanes biosynthesis, shared reactions) which originate from biosynthetic gene clusters on chromosome 2 and 4 [PMID 19662496]. According to their function as defense compounds against pathogen attacks the momilactones biosynthesis is inducible by various chemical and environmental factors such as the elicitors chitin oligosaccharide [PMID 19635799], cholate [PMID 18045629] and UV [PMID 17498837] and is also triggered by the plant hormone (-)-jasmonate [PMID 12226190]. Besides their role as phytoalexins momilactone A and momilactone B have been recognized as allelochemicals [PMID 15077625] involved in fending off the invasion of neighboring plants such as Lepidium sativum (cress) and Lactuca sativa (lettuce) [PMID 12809715, 12081533], Echinochloa crus-galli (barnyardgrass) [PMID 21758010] and Alisma plantago-aquatica (mad-dog weed, common water plantain). Momilactones have first been discovered in rice, characterized as growth inhibitors and structural elucidated and are one of the few natural diterpenoid phytoalexins for which a total synthesis in the laboratory has been achieved [PMID 12126415]. Although all of the diterpenoid phytoalexis observed in rice seem rather specific and appear to be restricted to the plant family Poaceae exceptions occur which indicate a broader distribution of these compounds within the realm of plants. Besides in rice momilactone A and momilactone B have been reported in the bryophytes, i.e. the moss Hypnum plumaeforme [PMID 18071239] where they are secreted in the environment proposed to act as phytoalexins and allelopathic agents to ensure pure and healthy colonies of the moss [PMID 19820317]. The occurrence of both mamilactones in the taxonomically distant moss has been discussed as a convergent or parallel evolution event reinforcing the defense system of the respective plants [PMID 21620514]. As observed in rice (-)-jasmonate also induces the biosynthesis of momilactones in Hypnum plumaeforme indicating that the formation of momilactones relates to biotic and abiotic stressors to which the moss might be exposed [PMID 19232772]. The momilactone A biosynthesis pathway and its reaction sequence is only partially known. The function of the cytochrome P450 dependend syn-pimaradiene oxidase (CYP99A3) catalyzing the formation of the momilactone intermediate (-)-9β-pimara-7,15-dien-19-oate has been determined, its encoding gene identified and the biochemistry of the reaction characterized. The observed transformation on C19 from a methyl to a carboxylic acid is one of the structural features of momilactone A [PMID 21175892] and the enzyme has been shown to be part of the momilactone biosynthetic gene cluster [PMID 17872948]. In order to complete the eponymous 19,6-γ-lactone ring of momilactone A the C6β-position must be hydroxylated which has been demonstrated with a multifunctional cytochrome P450 dependent 6-hydroxylase which utilized (-)-9β-pimara-7,15-diene yielding 6β-hydroxy-syn-pimaradiene [PMID 22215681]. However, it remains to be corroborated if this enzyme is involved at all and if so at what point of the biosynthetic sequence the 6β-hydroxylation occurs. The last step of the momilactone A formation is realized by the momilactone A synthase which catalyzes the ketonization of the hydroxyl group at C3 [PMID 17872948].

Reaction steps:
1. (-)-9β-pimara-7,15-diene + dioxygen + a reduced [NADPH-hemoprotein reductase] => (-)-9β-pimara-7,15-dien-19-ol + an oxidized [NADPH-hemoprotein reductase] + H2O (RXN-12880)
   no enzyme is linked to this step in the database
2. (-)-9β-pimara-7,15-dien-19-ol + dioxygen + a reduced [NADPH-hemoprotein reductase] => (-)-9β-pimara-7,15-dien-19-al + an oxidized [NADPH-hemoprotein reductase] + 2 H2O (RXN-12881)
   no enzyme is linked to this step in the database
3. (-)-9β-pimara-7,15-dien-19-al + dioxygen + a reduced [NADPH-hemoprotein reductase] => (-)-9β-pimara-7,15-dien-19-oate + an oxidized [NADPH-hemoprotein reductase] + H2O + H+ (RXN-12882)
   no enzyme is linked to this step in the database
4. (-)-9β-pimara-7,15-dien-19-oate => 3β-hydroxy-9β-pimara-7,15-diene-19,6β-olide (RXN-15399)
   no enzyme is linked to this step in the database
5. (-)-9β-pimara-7,15-diene + a reduced [NADPH-hemoprotein reductase] + dioxygen => 6β-hydroxy-syn-pimaradiene + an oxidized [NADPH-hemoprotein reductase] + H2O (EC 1.14.14.-; RXN-15452)
   no enzyme is linked to this step in the database
6. 6β-hydroxy-syn-pimaradiene => 3β-hydroxy-9β-pimara-7,15-diene-19,6β-olide (RXN-15453)
   no enzyme is linked to this step in the database
7. 3β-hydroxy-9β-pimara-7,15-diene-19,6β-olide + NAD(P)+ => momilactone A + NAD(P)H + H+ (EC 1.1.1.295; RXN-9290)
   enzyme: momilactone-A synthase, encoded by OPUNC04G02800
   follows step 4

Genes (1): OPUNC04G02800
